One subsystem of AGORA2 Streptococcus danieliae NM51 B2 22, a genome-scale metabolic model of Streptococcus danieliae NM51 B2 22, version 2.01: 3 reactions and 1 gene.

1. Myo-Inositol 1-Phosphatase, EC 3.1.3.25
   Water + 1D-myo-inositol 1-phosphate(2-) → myo-inositol + hydrogenphosphate  (cytosol)
   Genes: Streptococcus_danieliae_NM51_B2_22.RAST.CDS.59

2. Myo-Inositol 3-Phosphatase, EC 3.1.3.25
   Water + 1D-myo-inositol 3-phosphate(2-) → myo-inositol + hydrogenphosphate  (cytosol)
   Genes: Streptococcus_danieliae_NM51_B2_22.RAST.CDS.59

3. Myo-Inositol 4-Phosphatase, EC 3.1.3.25
   Water + 1D-myo-inositol 4-phosphate(2-) → myo-inositol + hydrogenphosphate  (cytosol)
   Genes: Streptococcus_danieliae_NM51_B2_22.RAST.CDS.59

Subsystem: Inositol phosphate metabolism